Riboflavin/FAD biosynthesis in Faecalibacter bovis ZY171143

Genome GCF_017948305.1 (Bacteroidota); 7 of 12 orthologous groups present.

- ribA, GTP cyclohydrolase II (COG0807; EC 3.5.4.25): J9309_RS02805 (WP_230476922.1, 375 aa)
- RibD1, Diaminohydroxyphosphoribosylaminopyrimidine deaminase (COG0117; EC 3.5.4.26): J9309_RS13265 (WP_230476362.1, 347 aa)
- RibD2, 5-amino-6-(5-phosphoribosylamino)uracil reductase (COG1985; EC 1.1.1.193): J9309_RS13265 (WP_230476362.1, 347 aa)
- RibB, 3,4-dihydroxy-2-butanone 4-phosphate synthase (COG0108; EC 4.1.99.12): J9309_RS02805 (WP_230476922.1, 375 aa)
- RibE, 6,7-dimethyl-8-ribityllumazine synthase (COG0054; EC 2.5.1.78): J9309_RS06505 (WP_230477778.1, 164 aa)
- RibC, Riboflavin synthase (COG0307; EC 2.5.1.9): J9309_RS05150 (WP_230477468.1, 195 aa)
- RibF1, FAD synthase (COG0196; EC 2.7.7.2): J9309_RS04830 (WP_230477405.1, 308 aa)
Not found in this genome: gch3 (COG2429), ArfB (COG1402), RibCA (COG1731), RifK (COG1339), RibL (COG0615)
